A KEGG organism pathway
Organism: Tauraco erythrolophus (red-crested turaco) (Eukaryotes > Animals > Birds > other Neoaves)
Genes are placed on KEGG's reference pathway by orthology. The organism may not use every step.
Only part of this genome's gene assignments is listed here.

Genes
EIF2S1 (104372030): eukaryotic translation initiation factor 2 subunit 1 [K03237]
EIF2S2 (104383345): translation initiation factor 2 subunit 2 [K03238]
EIF2B1 (104370372): translation initiation factor eIF-2B subunit alpha [K03239]
EIF2B5 (104382702): translation initiation factor eIF-2B subunit epsilon [K03240]
EIF2B3 (104383919): translation initiation factor eIF-2B subunit gamma [K03241]
EIF2S3 (104370205): translation initiation factor 2 subunit 3 [K03242]
EIF2B4 (104377190): translation initiation factor eIF-2B subunit delta [K03680]
EIF2B2 (104378405): translation initiation factor eIF-2B subunit beta [K03754]
HSPA9 (104371626): LOW QUALITY PROTEIN: stress-70 protein, mitochondrial-like [K04043]
HSPD1 (104370332): 60 kDa heat shock protein, mitochondrial [K04077; EC 5.6.1.7]
HSP90AA1 (104375620): heat shock protein HSP 90-alpha [K04079]
HSP90AB1 (104379730): heat shock protein HSP 90-beta isoform X1 [K04079]
ATF4 (104375020): cyclic AMP-dependent transcription factor ATF-4 [K04374]
104371771: tumor necrosis factor receptor superfamily member 10A/B [K04722]
PPP1CA (104370032): serine/threonine-protein phosphatase PP1-alpha catalytic subunit [K06269; EC 3.1.3.16]
PPP1CB (104375071): serine/threonine-protein phosphatase PP1-beta catalytic subunit [K06269; EC 3.1.3.16]
PPP1CC (104383617): LOW QUALITY PROTEIN: serine/threonine-protein phosphatase PP1-gamma catalytic subunit-like [K06269; EC 3.1.3.16]
MTOR (104376584): serine/threonine-protein kinase mTOR [K07203; EC 2.7.11.1]
CHAC2 (104370422): cation transport regulator-like protein 2 [K07232; EC 4.3.2.7]
CHAC1 (104374588): LOW QUALITY PROTEIN: cation transport regulator-like protein 1 [K07232; EC 4.3.2.7]
MLST8 (104369780): target of rapamycin complex subunit LST8 [K08266]
GABARAPL1 (104377886): gamma-aminobutyric acid receptor-associated protein-like 1 [K08341]
GABARAPL2 (104380191): gamma-aminobutyric acid receptor-associated protein-like 2 [K08341]
LONP1 (104382132): lon protease homolog, mitochondrial [K08675; EC 3.4.21.53]
EIF2AK3 (104381011): eukaryotic translation initiation factor 2-alpha kinase 3 [K08860; EC 2.7.11.1]
ATF3 (104383711): cyclic AMP-dependent transcription factor ATF-3 isoform X1 [K09032]
HSPA5 (104370174): 78 kDa glucose-regulated protein [K09490; EC 5.6.1.10]
TELO2 (104379253): telomere length regulation protein TEL2 homolog [K11137]
EIF2AK1 (104369974): eukaryotic translation initiation factor 2-alpha kinase 1 [K16194; EC 2.7.11.1]
EIF2AK2 (104372782): interferon-induced, double-stranded RNA-activated protein kinase-like [K16195; EC 2.7.11.1]
EIF2AK4 (104377057): LOW QUALITY PROTEIN: eukaryotic translation initiation factor 2-alpha kinase 4 [K16196; EC 2.7.11.1]
GRB10 (104376558): growth factor receptor-bound protein 10 [K20064]
DEPTOR (104374541): DEP domain-containing mTOR-interacting protein [K20402]
104374833: DEP domain-containing mTOR-interacting protein-like [K20402]
TTI1 (104374405): LOW QUALITY PROTEIN: TELO2-interacting protein 1 homolog [K20403]
CHCHD2 (104371095): coiled-coil-helix-coiled-coil-helix domain-containing protein 2, mitochondrial [K22758]
OMA1 (104379911): metalloendopeptidase OMA1, mitochondrial [K23010; EC 3.4.24.-]

This pathway is Integrated stress response (ISR) signaling pathway - Tauraco erythrolophus (red-crested turaco).
KEGG pathway teo04156
Class: Cellular Processes > Cell growth and death
